CTP biosynthesis via salvage pathway in Halorubrum coriense DSM 10284

Class: Pyrimidine metabolism. Proteins placed by automatic annotation (unreviewed entries).

Sub-pathway: CTP from cytidine
Step 1 of 3: uridine/cytidine kinase (EC 2.7.1.48). Genes: udk (C464_03262, M0EQJ5)
  cytidine + ATP = CMP + ADP + H(+) [RHEA:24674]
  uridine + ATP = UMP + ADP + H(+) [RHEA:16825]
